MapMan bin: Polyamine metabolism > putrescine biosynthesis > plastidial/nuclear pathway > N-carbamoylputrescine amidohydrolase
Species: Olea europaea
Database: MapMan bin assignment (PLAZA 5.0)
Identifier: 8.1.1.3
Parent bin: Polyamine metabolism > putrescine biosynthesis > plastidial/nuclear pathway

Genes assigned to this bin (2):
- Oeu002370.1
- Oeu035434.1
